Organism: Arabidopsis thaliana
Source: PlantRegMap
Method: promoter motif matches that lie in conserved elements or pass the FunTFBS conservation filter

Targets with a functional binding site (FunTFBS) (24):
AFB2, AIB, AT1G26270, AT2G21130, AT3G05230, AT3G11760, AT3G54830, AT3G60200, AT4G03635, AT5G11090, EMB2816, GRP7, HAT3, HB23, HB30, HB34, NHL22, OZF1, PDV2, PI4K GAMMA 7, ROC1, ROC3, TIR1, XERICO

Targets with a motif in a conserved element (33):
ABCC15 AFB3 ARF2 AT1G04470 AT1G48360 AT1G51110 AT1G53870 AT1G53890 AT1G60010 AT2G46040 AT3G21215 AT3G29431 AT3G50825 AT4G22810 AT4G25710 AT4G31890 AT5G09890 AT5G14230 AT5G19800 AT5G25280 AT5G51140 FC2 FLA8 GLN1;4 GNL1
HB6 MEE40 MKK5 OZF2 PCK1 ROC5 rpoC2 WRKY9

Regulon: AT3G25990 targets
Family: Trihelix
Product: Homeodomain-like superfamily protein
